RNA polymerase in Actinobacillus suis ATCC 33415

Genome GCF_000739435.1 (Gammaproteobacteria); 6 of 16 orthologous groups present.

- RpoA, DNA-directed RNA polymerase, alpha subunit/40 kD subunit (COG0202): ASU1_RS08670 (WP_014992361.1, 329 aa)
- RpoB, DNA-directed RNA polymerase, beta subunit/140 kD subunit (COG0085): ASU1_RS10020 (WP_015674253.1, 1342 aa)
- RpoC, DNA-directed RNA polymerase, beta' subunit/160 kD subunit (COG0086): ASU1_RS10025 (WP_015674254.1, 1423 aa)
- RpoD, DNA-directed RNA polymerase, sigma subunit (sigma70/sigma32) (COG0568): ASU1_RS09065 (WP_015674078.1, 314 aa), ASU1_RS10885 (WP_039195623.1, 618 aa)
- RpoE, DNA-directed RNA polymerase specialized sigma subunit, sigma24 family (COG1595): ASU1_RS05305 (WP_014991763.1, 192 aa), ASU1_RS08390 (WP_014992317.1, 193 aa)
- RpoZ, DNA-directed RNA polymerase, subunit K/omega (COG1758): ASU1_RS08440 (WP_005625045.1, 93 aa)
Not found in this genome: RpoE (COG3343), RpoEps (COG5503), RpoF (COG1460), RpoN (COG1508), FliA (COG1191), RPB5 (COG2012), RPB7 (COG1095), RPB9 (COG1594), RPB11 (COG1761), RPC10 (COG1996)
